A KEGG organism pathway
Organism: Parageobacillus caldoxylosilyticus (Prokaryotes > Bacteria > Bacilli > Parageobacillus)
Derived from the reference map by orthology, which does not show that the pathway is active here.

Reaction sequence 1
(1) 5-Phospho-alpha-D-ribose 1-diphosphate <=> 1-(5-Phospho-D-ribosyl)-ATP. 1-(5-Phospho-D-ribosyl)-ATP + Diphosphate <=> ATP + 5-Phospho-alpha-D-ribose 1-diphosphate (R01071, EC 2.4.2.17). Catalysed by ATP phosphoribosyltransferase: hisG (BV455_02214); ATP phosphoribosyltransferase regulatory subunit: hisZ (BV455_02213).
(2) 1-(5-Phospho-D-ribosyl)-ATP => Phosphoribosyl-AMP. 1-(5-Phospho-D-ribosyl)-ATP + H2O <=> Phosphoribosyl-AMP + Diphosphate (R04035, EC 3.6.1.31). Catalysed by phosphoribosyl-AMP cyclohydrolase / phosphoribosyl-ATP pyrophosphohydrolase: hisE (BV455_02220).
(3) Phosphoribosyl-AMP => 5-(5-Phospho-D-ribosylaminoformimino)-1-(5-phosphoribosyl)-imidazole-4-carboxamide. Phosphoribosyl-AMP + H2O <=> 5-(5-Phospho-D-ribosylaminoformimino)-1-(5-phosphoribosyl)-imidazole-4-carboxamide (R04037, EC 3.5.4.19). Catalysed by phosphoribosyl-AMP cyclohydrolase / phosphoribosyl-ATP pyrophosphohydrolase: hisE.
(4) 5-(5-Phospho-D-ribosylaminoformimino)-1-(5-phosphoribosyl)-imidazole-4-carboxamide <=> N-(5'-Phospho-D-1'-ribulosylformimino)-5-amino-1-(5''-phospho-D-ribosyl)-4-imidazolecarboxamide (R04640, EC 5.3.1.16). Catalysed by phosphoribosylformimino-5-aminoimidazole carboxamide ribotide isomerase: hisA (BV455_02218).
(5) N-(5'-Phospho-D-1'-ribulosylformimino)-5-amino-1-(5''-phospho-D-ribosyl)-4-imidazolecarboxamide => D-erythro-1-(Imidazol-4-yl)glycerol 3-phosphate. N-(5'-Phospho-D-1'-ribulosylformimino)-5-amino-1-(5''-phospho-D-ribosyl)-4-imidazolecarboxamide + L-Glutamine <=> D-erythro-1-(Imidazol-4-yl)glycerol 3-phosphate + 1-(5'-Phosphoribosyl)-5-amino-4-imidazolecarboxamide + L-Glutamate (R04558, EC 4.3.2.10). Catalysed by imidazole glycerol-phosphate synthase subunit HisF: hisF (BV455_02219); imidazole glycerol-phosphate synthase subunit HisH: hisH1 (BV455_02217).
(6) D-erythro-1-(Imidazol-4-yl)glycerol 3-phosphate => 3-(Imidazol-4-yl)-2-oxopropyl phosphate. D-erythro-1-(Imidazol-4-yl)glycerol 3-phosphate <=> 3-(Imidazol-4-yl)-2-oxopropyl phosphate + H2O (R03457, EC 4.2.1.19). Catalysed by imidazoleglycerol-phosphate dehydratase: hisB (BV455_02216).
(7) 3-(Imidazol-4-yl)-2-oxopropyl phosphate <=> L-Histidinol phosphate. L-Histidinol phosphate + 2-Oxoglutarate <=> 3-(Imidazol-4-yl)-2-oxopropyl phosphate + L-Glutamate (R03243, EC 2.6.1.9). Catalysed by histidinol-phosphate aminotransferase: hisC (BV455_03214).
(8) L-Histidinol phosphate => L-Histidinol. L-Histidinol phosphate + H2O <=> L-Histidinol + Orthophosphate (R03013, EC 3.1.3.15). Catalysed by histidinol-phosphatase (PHP family): hisK_1 (BV455_02536), hisK_2 (BV455_03157).
(9) L-Histidinol => L-Histidinal. L-Histidinol + NAD+ <=> L-Histidinal + NADH + H+ (R03012, EC 1.1.1.23). Catalysed by histidinol dehydrogenase: hisD (BV455_02215).
(10) L-Histidinal => L-Histidine. L-Histidinal + H2O + NAD+ <=> L-Histidine + NADH + H+ (R01163, EC 1.1.1.23). Catalysed by histidinol dehydrogenase: hisD.

Reaction sequence 2 (genes listed for only part of it)
(1) L-Histidine => Urocanate. L-Histidine <=> Urocanate + Ammonia (R01168, EC 4.3.1.3). Catalysed by histidine ammonia-lyase: hutH (BV455_01355).
(2) Urocanate => 4-Imidazolone-5-propanoate. 4-Imidazolone-5-propanoate <=> Urocanate + H2O (R02914, EC 4.2.1.49). Catalysed by urocanate hydratase: hutU (BV455_00471).
(3) 4-Imidazolone-5-propanoate => N-Formimino-L-glutamate. 4-Imidazolone-5-propanoate + H2O <=> N-Formimino-L-glutamate (R02288, EC 3.5.2.7). Catalysed by imidazolonepropionase: hutI_1 (BV455_00470).
(4) N-Formimino-L-glutamate => N-Formyl-L-glutamate. Reaction R02286. No gene is listed for this step.
(5) N-Formyl-L-glutamate => L-Glutamate. Reaction R00525. No gene is listed for this step.
* Alternative to steps 4-5: N-Formimino-L-glutamate => L-Glutamate. N-Formimino-L-glutamate + H2O <=> L-Glutamate + Formamide (R02285, EC 3.5.3.8). Catalysed by formiminoglutamase: hutG (BV455_00476).

Further reactions
* Imidazole-4-acetaldehyde => Imidazole-4-acetate. Imidazole-4-acetaldehyde + NAD+ + H2O <=> Imidazole-4-acetate + NADH + H+ (R04065, EC 1.2.1.3). Catalysed by aldehyde dehydrogenase (NAD+): gbsA_1 (BV455_03359), betB (BV455_03369), aldY (BV455_03750).
* N-Methylhistamine => Methylimidazole acetaldehyde. N-Methylhistamine + H2O + Oxygen <=> Methylimidazole acetaldehyde + Ammonia + Hydrogen peroxide (R04674, EC 1.4.3.4). Catalysed by monoamine oxidase: rebO (BV455_02448).

Name of this pathway: Histidine metabolism - Parageobacillus caldoxylosilyticus
KEGG pathway pcal00340
Class: Metabolism > Amino acid metabolism

Modules complete in this genome
* Histidine biosynthesis, PRPP => histidine (M00026)
* Histidine degradation, histidine => N-formiminoglutamate => glutamate (M00045)
